A KEGG organism pathway
Organism: Plasmodium falciparum 3D7 (Eukaryotes > Protists > Alveolates > Apicomplexans)
Derived from the reference map by orthology, which does not show that the pathway is active here.

Reactions
  Acetoacetyl-CoA => Acetyl-CoA. 2 Acetyl-CoA <=> CoA + Acetoacetyl-CoA (R00238, EC 2.3.1.9). Catalysed by acetyl-CoA C-acetyltransferase: PF3D7_1450900.
  [Dihydrolipoyllysine-residue succinyltransferase] S-glutaryldihydrolipoyllysine => Glutaryl-CoA. Glutaryl-CoA + Enzyme N6-(dihydrolipoyl)lysine <=> CoA + [Dihydrolipoyllysine-residue succinyltransferase] S-glutaryldihydrolipoyllysine (R02571, EC 2.3.1.61). Catalysed by 2-oxoglutarate dehydrogenase E2 component (dihydrolipoamide succinyltransferase): PF3D7_1320800.
  Enzyme N6-(dihydrolipoyl)lysine => Enzyme N6-(lipoyl)lysine. Enzyme N6-(dihydrolipoyl)lysine + NAD+ <=> Enzyme N6-(lipoyl)lysine + NADH + H+ (R07618, EC 1.8.1.4). Catalysed by dihydrolipoyl dehydrogenase: PF3D7_1232200, PF3D7_0815900.
  Protein lysine => Protein N6-methyl-L-lysine. Protein lysine + S-Adenosyl-L-methionine <=> Protein N6-methyl-L-lysine + S-Adenosyl-L-homocysteine (R03875, EC 2.1.1.361). Catalysed by [histone H4]-lysine20 N-methyltransferase SETD8: PF3D7_0403900.

Compounds on the reference map, across all species
Acetyl-CoA; 2-Oxoglutarate; Glycine; Succinate; L-Lysine; Thiamin diphosphate; Butanoyl-CoA; Acetoacetate; 2-Oxoadipate; Acetoacetyl-CoA; L-Pipecolate; 5-Aminopentanoate; N6-(L-1,3-Dicarboxypropyl)-L-lysine; (S)-2,3,4,5-Tetrahydropyridine-2-carboxylate; Carnitine; Glutarate; Glutaryl-CoA; D-Lysine; Crotonoyl-CoA; L-2-Aminoadipate; 5-Aminopentanamide; (R)-2-Hydroxyglutarate; (3S)-3,6-Diaminohexanoate; (S)-3-Hydroxybutanoyl-CoA; 4-Trimethylammoniobutanal; 4-Trimethylammoniobutanoate; (3S,5S)-3,5-Diaminohexanoate; Procollagen 5-hydroxy-L-lysine; (3S)-3-Hydroxy-N6,N6,N6-trimethyl-L-lysine; Cadaverine; Protein lysine; N6-Acetyl-L-lysine; 5-Acetamidopentanoate; (S)-2-Hydroxyglutarate; 6-Amino-2-oxohexanoate; 5-Oxopentanoate; 5-Phosphooxy-L-lysine; (S)-5-Amino-3-oxohexanoic acid; N6,N6,N6-Trimethyl-L-lysine; D-Lysopine; L-2-Aminoadipate 6-semialdehyde; Delta1-Piperideine-2-carboxylate; 5-(D-Galactosyloxy)-L-lysine-procollagen; (2R,5S)-2,5-Diaminohexanoate; L-3-Aminobutyryl-CoA; Protein N6-methyl-L-lysine; Protein N6,N6-dimethyl-L-lysine; Protein N6,N6,N6-trimethyl-L-lysine; 6-Acetamido-2-oxohexanoate; 2-Amino-5-oxohexanoate; [Dihydrolipoyllysine-residue succinyltransferase] S-glutaryldihydrolipoyllysine; 5-Aminopentanal; Enzyme N6-(lipoyl)lysine; Enzyme N6-(dihydrolipoyl)lysine; L-Hydroxylysine; 4-Carboxy-1-hydroxybutyryl-ThPP

The pathway described above: Lysine degradation - Plasmodium falciparum 3D7
KEGG pathway pfa00310
Class: Metabolism > Amino acid metabolism

Related pathways
  Citrate cycle (TCA cycle); Biotin metabolism

References
  Vaz FM and Wanders RJ. Carnitine biosynthesis in mammals. Biochem J 361:417-29 (2002) doi:10.1042/bj3610417
  Large PJ and Robertson A. The route of lysine breakdown in Candida tropicalis. FEMS Microbiol Lett 66:209-13 (1991) PMID:1682209
